Organism: Marchantia polymorpha
Source: MapMan bin assignment (MapMan store resource 538)

Bifunctional transglycosylase and transpeptidase (1):
mapoly0082s0057

MapMan bin: Cell division > plastid division > plastidic peptidoglycan system > peptidoglycan cross-linking
Identifier: 13.5.5.4
Parent bin: Cell division > plastid division > plastidic peptidoglycan system
Child terms with annotated genes: Cell division > plastid division > plastidic peptidoglycan system > peptidoglycan cross-linking > bifunctional transglycosylase and transpeptidase (PBP) (1)
